Selenocysteinyl-tRNA(Sec) biosynthesis in Terribacillus aidingensis

Class: Aminoacyl-tRNA biosynthesis. Proteins placed by automatic annotation (unreviewed entries).

Sub-pathway: L-seryl-tRNA(Sec) from L-serine and tRNA(Sec)
Step 1 of 1: serine--tRNA ligase (EC 6.1.1.11). Genes: serS (SAMN05421503_0030, A0A285MY80)
  tRNA(Ser) + L-serine + ATP = L-seryl-tRNA(Ser) + AMP + diphosphate + H(+) [RHEA:12292]
  tRNA(Sec) + L-serine + ATP = L-seryl-tRNA(Sec) + AMP + diphosphate + H(+) [RHEA:42580]
